Menaquinone biosynthesis in Swaminathania salitolerans

Class: Quinol/quinone metabolism. Proteins placed by automatic annotation (unreviewed entries).

Sub-pathway: menaquinol from 1,4-dihydroxy-2-naphthoate
Step 2 of 2: demethylmenaquinone methyltransferase (EC 2.1.1.163); 2-methoxy-6-polyprenyl-1,4-benzoquinol methylase (EC 2.1.1.201). Genes: ubiE (SSA02_12370, A0A511BQZ9)
  a 2-demethylmenaquinol + S-adenosyl-L-methionine = a menaquinol + S-adenosyl-L-homocysteine + H(+) [RHEA:42640]
  a 2-methoxy-6-(all-trans-polyprenyl)benzene-1,4-diol + S-adenosyl-L-methionine = a 5-methoxy-2-methyl-3-(all-trans-polyprenyl)benzene-1,4-diol + S-adenosyl-L-homocysteine + H(+) [RHEA:28286]
